One subsystem of Path2Models BMID000000141255, a genome-scale metabolic model of Xenopus tropicalis: 2 reactions and 1 gene.
The model assigns no subsystems; reactions are grouped by the KEGG pathway of their KEGG reaction, so a group may be only a fragment of its pathway. Arrows are two-way because the pipeline did not curate directions.

1. 4-carboxymethylenebut-2-en-4-olide lactonohydrolase, EC 3.1.1.45
   H2O + 2,5-dichloro-trans-dienelactone ⇌ H(+) + 2,5-dichloro-4-oxohex-2-enedioate(2-)  (intracellular)
   Genes: cmbl
   KEGG R06835

2. R05511, EC 3.1.1.45
   H2O + cis-2-chloro-4-carboxylatomethylenebut-2-en-1,4-olide ⇌ H(+) + 2-chloromaleylacetate  (intracellular)
   Genes: cmbl
   KEGG R05511

Subsystem: Chlorocyclohexane and chlorobenzene degradation